A KEGG organism pathway
Organism: Acanthisitta chloris (rifleman) (Eukaryotes > Animals > Birds > Passeriformes)
Genes are placed on KEGG's reference pathway by orthology. The organism may not use every step.

[Interactions and regulation (reference wiring, genes placed by orthology)]
The complex of TRDN + ASPH + RYR2 binds 103806590 [CASQ2].
Calcium cation binds TNNC1.
TNNC1 binds TNNT2.
TNNT2 binds TPM3 group (TPM3, 103797610 [TPM1], 103811390 [TPM2], 103811008 [TPM4]).
TPM3 group binds 103798007 [ACTC1].
103798007 [ACTC1] binds MYL2 group (MYL2, 103799095 [MYH6_7], 103800317 [MYH6_7], 103801019 [MYL3], 103807735 [MYL4]).
Calcium cation dissociates from TNNC1.
TNNT2 binds TNNC1.
103798007 [ACTC1] dissociates from MYL2 group.

[Genes]
CACNA1C (103806638): LOW QUALITY PROTEIN: voltage-dependent L-type calcium channel subunit alpha-1C [K04850]
CACNA1D (103802711): LOW QUALITY PROTEIN: voltage-dependent L-type calcium channel subunit alpha-1D [K04851]
CACNA1S (103797159): voltage-dependent L-type calcium channel subunit alpha-1S [K04857]
103799219: voltage-dependent L-type calcium channel subunit beta-4 [K04865]
103797268: voltage-dependent calcium channel subunit alpha-2/delta-4-like [K04861]
CACNG1 (103805875): voltage-dependent calcium channel gamma-1 subunit [K04866]
CACNG2 (103805859): voltage-dependent calcium channel gamma-2 subunit [K04867]
CACNG3 (103798265): LOW QUALITY PROTEIN: voltage-dependent calcium channel gamma-3 subunit [K04868]
CACNG4 (103805876): voltage-dependent calcium channel gamma-4 subunit [K04869]
CACNG5 (103800423): voltage-dependent calcium channel gamma-5 subunit [K04870]
RYR2 (103797554): ryanodine receptor 2 [K04962]
ASPH (103799476): aspartyl/asparaginyl beta-hydroxylase [K00476; EC 1.14.11.16]
103806590: calsequestrin-2 [K23445]
TRDN (103801013): LOW QUALITY PROTEIN: triadin [K23449]
103799250: LOW QUALITY PROTEIN: sarcoplasmic/endoplasmic reticulum calcium ATPase 2-like [K05853; EC 7.2.2.10]
103804453: sarcoplasmic/endoplasmic reticulum calcium ATPase 3 [K05853; EC 7.2.2.10]
TNNC1 (103807362): troponin C, slow skeletal and cardiac muscles [K05865]
TNNT2 (103798230): troponin T, cardiac muscle [K12045]
103797610: tropomyosin alpha-3 chain-like [K10373]
103811390: tropomyosin alpha-4 chain [K10374]
TPM3 (103806137): tropomyosin alpha-3 chain isoform X1 [K09290]
103811008: LOW QUALITY PROTEIN: tropomyosin alpha-1 chain-like [K10375]
103798007: actin, alpha cardiac muscle 1 [K12314]
103799095: myosin-6 [K17751]
103800317: myosin-7 [K17751]
MYL2 (103805085): myosin regulatory light chain 2, ventricular/cardiac muscle isoform [K10351]
103801019: myosin light chain 1, cardiac muscle [K12749]
103807735: myosin light chain, embryonic-like [K12750]
103809321: cytochrome b-c1 complex subunit Rieske, mitochondrial [K00411; EC 7.1.1.8]
103811581: cytochrome b-c1 complex subunit 1, mitochondrial-like [K00414]
103802622: cytochrome b-c1 complex subunit 2, mitochondrial [K00415]
103804575: LOW QUALITY PROTEIN: cytochrome b-c1 complex subunit 6, mitochondrial-like [K00416]
103806011: cytochrome b-c1 complex subunit 7 [K00417]
103810354: cytochrome b-c1 complex subunit 8-like [K00418]
103811663: cytochrome b-c1 complex subunit 10 [K00420]
103802392: cytochrome c oxidase subunit 4 isoform 1, mitochondrial [K02263]
103799301: cytochrome c oxidase subunit 5A, mitochondrial [K02264]
103805903: cytochrome c oxidase subunit 5B, mitochondrial [K02265]
103808045: cytochrome c oxidase subunit 6A1, mitochondrial [K02266]
103803061: cytochrome c oxidase subunit 6C [K02268]
103797983: cytochrome c oxidase subunit 7A2, mitochondrial [K02270]
COX7A2L (103808643): cytochrome c oxidase subunit 7A-related protein, mitochondrial [K02270]
103805927: cytochrome c oxidase subunit 7B, mitochondrial-like [K02271]
103803111: cytochrome c oxidase subunit 7C, mitochondrial [K02272]
103808980: sodium/calcium exchanger 1 [K05849]
SLC8A3 (103809789): sodium/calcium exchanger 3 isoform X1 [K05849]
SLC9A6 (103803054): sodium/hydrogen exchanger 6 [K12041]
SLC9A7 (103812168): sodium/hydrogen exchanger 7 [K12041]
103799318: sodium/potassium-transporting ATPase subunit alpha-1 [K01539; EC 7.2.2.13]
ATP1B4 (103799630): protein ATP1B4 [K01540]
ATP1B3 (103803047): sodium/potassium-transporting ATPase subunit beta-3 [K01540]
ATP1B1 (103803409): sodium/potassium-transporting ATPase subunit beta-1 [K01540]
SLC9A1 (103810670): LOW QUALITY PROTEIN: sodium/hydrogen exchanger 1 [K05742]

The pathway described above: Cardiac muscle contraction - Acanthisitta chloris (rifleman)
KEGG pathway achl04260
Class: Organismal Systems > Circulatory system
